MapMan bin: Chromatin organisation > post-translational histone modification > histone acetylation > NuA4 histone acetyltransferase complex > module shared with NuA4/SWR1 complexes > recruitment factor component SWC4
Species: Triticum dicoccoides
Database: MapMan bin assignment (PLAZA 5.0)
Identifier: 12.3.1.1.5.3
Parent bin: Chromatin organisation > post-translational histone modification > histone acetylation > NuA4 histone acetyltransferase complex > module shared with NuA4/SWR1 complexes

Genes assigned to this bin (2):
- LOC119349233 (SWR1-complex protein 4-like)
- LOC119288971 (SWR1-complex protein 4-like)
